A KEGG organism pathway
Organism: Candidatus Steffania adelgidicola (Prokaryotes > Bacteria > other Gammaproteobacteria > Steffania)
Projected from a reference pathway through KEGG orthologs, so not all of it need apply to this organism.
Only part of this genome's gene assignments is listed here.

Reaction sequence 1
(1) Acetyl-[acyl-carrier protein] + Malonyl-[acyl-carrier protein] => Acetoacetyl-[acp]. Acetyl-[acyl-carrier protein] + Malonyl-[acyl-carrier protein] <=> Acetoacetyl-[acp] + CO2 + Acyl-carrier protein (R04355, EC 2.3.1.41). Catalysed by 3-oxoacyl-[acyl-carrier-protein] synthase I: fabB (GFK82_00373).
(2) Acetoacetyl-[acp] <=> (3R)-3-Hydroxybutanoyl-[acyl-carrier protein]. (3R)-3-Hydroxybutanoyl-[acyl-carrier protein] + NADP+ <=> Acetoacetyl-[acp] + NADPH + H+ (R04533, EC 1.1.1.100). Catalysed by 3-oxoacyl-[acyl-carrier protein] reductase: fabG (GFK82_00541).
(3) (3R)-3-Hydroxybutanoyl-[acyl-carrier protein] <=> But-2-enoyl-[acyl-carrier protein]. (3R)-3-Hydroxybutanoyl-[acyl-carrier protein] <=> But-2-enoyl-[acyl-carrier protein] + H2O (R04428, EC 4.2.1.59). Catalysed by 3-hydroxyacyl-[acyl-carrier protein] dehydratase / trans-2-decenoyl-[acyl-carrier protein] isomerase: fabA (GFK82_00475); 3-hydroxyacyl-[acyl-carrier-protein] dehydratase: fabZ (GFK82_00693).
(4) But-2-enoyl-[acyl-carrier protein] <=> Butyryl-[acp]. Butyryl-[acp] + NAD+ <=> But-2-enoyl-[acyl-carrier protein] + NADH + H+ (R04429, EC 1.3.1.9). Catalysed by enoyl-[acyl-carrier protein] reductase I: fabI (GFK82_00017). Alternatively: Butyryl-[acp] + NADP+ <=> But-2-enoyl-[acyl-carrier protein] + NADPH + H+ (R04430, EC 1.3.1.10). Catalysed by enoyl-[acyl-carrier protein] reductase I: fabI.
(5) Butyryl-[acp] + Malonyl-[acyl-carrier protein] => 3-Oxohexanoyl-[acp]. Butyryl-[acp] + Malonyl-[acyl-carrier protein] <=> 3-Oxohexanoyl-[acp] + CO2 + Acyl-carrier protein (R04952, EC 2.3.1.41). Catalysed by 3-oxoacyl-[acyl-carrier-protein] synthase I: fabB.
(6) 3-Oxohexanoyl-[acp] <=> (3R)-3-Hydroxyhexanoyl-[acyl-carrier protein]. (3R)-3-Hydroxyhexanoyl-[acyl-carrier protein] + NADP+ <=> 3-Oxohexanoyl-[acp] + NADPH + H+ (R04953, EC 1.1.1.100). Catalysed by 3-oxoacyl-[acyl-carrier protein] reductase: fabG.
(7) (3R)-3-Hydroxyhexanoyl-[acyl-carrier protein] <=> trans-Hex-2-enoyl-[acp]. (3R)-3-Hydroxyhexanoyl-[acyl-carrier protein] <=> trans-Hex-2-enoyl-[acp] + H2O (R04954, EC 4.2.1.59). Catalysed by 3-hydroxyacyl-[acyl-carrier protein] dehydratase / trans-2-decenoyl-[acyl-carrier protein] isomerase: fabA; 3-hydroxyacyl-[acyl-carrier-protein] dehydratase: fabZ.
(8) trans-Hex-2-enoyl-[acp] <=> Hexanoyl-[acp]. Hexanoyl-[acp] + NAD+ <=> trans-Hex-2-enoyl-[acp] + NADH + H+ (R04955, EC 1.3.1.9). Catalysed by enoyl-[acyl-carrier protein] reductase I: fabI. Alternatively: Hexanoyl-[acp] + NADP+ <=> trans-Hex-2-enoyl-[acp] + NADPH + H+ (R04956, EC 1.3.1.10). Catalysed by enoyl-[acyl-carrier protein] reductase I: fabI.
(9) Hexanoyl-[acp] + Malonyl-[acyl-carrier protein] => 3-Oxooctanoyl-[acp]. Hexanoyl-[acp] + Malonyl-[acyl-carrier protein] <=> 3-Oxooctanoyl-[acp] + CO2 + Acyl-carrier protein (R04957, EC 2.3.1.41). Catalysed by 3-oxoacyl-[acyl-carrier-protein] synthase I: fabB.
(10) 3-Oxooctanoyl-[acp] <=> (3R)-3-Hydroxyoctanoyl-[acyl-carrier protein]. (3R)-3-Hydroxyoctanoyl-[acyl-carrier protein] + NADP+ <=> 3-Oxooctanoyl-[acp] + NADPH + H+ (R04536, EC 1.1.1.100). Catalysed by 3-oxoacyl-[acyl-carrier protein] reductase: fabG.
(11) (3R)-3-Hydroxyoctanoyl-[acyl-carrier protein] <=> trans-Oct-2-enoyl-[acp]. (3R)-3-Hydroxyoctanoyl-[acyl-carrier protein] <=> trans-Oct-2-enoyl-[acp] + H2O (R04537, EC 4.2.1.59). Catalysed by 3-hydroxyacyl-[acyl-carrier protein] dehydratase / trans-2-decenoyl-[acyl-carrier protein] isomerase: fabA; 3-hydroxyacyl-[acyl-carrier-protein] dehydratase: fabZ.
(12) trans-Oct-2-enoyl-[acp] <=> Octanoyl-[acp]. Octanoyl-[acp] + NAD+ <=> trans-Oct-2-enoyl-[acp] + NADH + H+ (R04958, EC 1.3.1.9). Catalysed by enoyl-[acyl-carrier protein] reductase I: fabI. Alternatively: Octanoyl-[acp] + NADP+ <=> trans-Oct-2-enoyl-[acp] + NADPH + H+ (R04959, EC 1.3.1.10). Catalysed by enoyl-[acyl-carrier protein] reductase I: fabI.
(13) Octanoyl-[acp] + Malonyl-[acyl-carrier protein] => 3-Oxodecanoyl-[acp]. Octanoyl-[acp] + Malonyl-[acyl-carrier protein] <=> 3-Oxodecanoyl-[acp] + CO2 + Acyl-carrier protein (R04960, EC 2.3.1.41). Catalysed by 3-oxoacyl-[acyl-carrier-protein] synthase I: fabB.
(14) 3-Oxodecanoyl-[acp] <=> (3R)-3-Hydroxydecanoyl-[acyl-carrier protein]. (3R)-3-Hydroxydecanoyl-[acyl-carrier protein] + NADP+ <=> 3-Oxodecanoyl-[acp] + NADPH (R04534, EC 1.1.1.100). Catalysed by 3-oxoacyl-[acyl-carrier protein] reductase: fabG.
(15) (3R)-3-Hydroxydecanoyl-[acyl-carrier protein] <=> trans-Dec-2-enoyl-[acp]. (3R)-3-Hydroxydecanoyl-[acyl-carrier protein] <=> trans-Dec-2-enoyl-[acp] + H2O (R04535, EC 4.2.1.59). Catalysed by 3-hydroxyacyl-[acyl-carrier protein] dehydratase / trans-2-decenoyl-[acyl-carrier protein] isomerase: fabA; 3-hydroxyacyl-[acyl-carrier-protein] dehydratase: fabZ.
(16) trans-Dec-2-enoyl-[acp] <=> Decanoyl-[acp]. Decanoyl-[acp] + NAD+ <=> trans-Dec-2-enoyl-[acp] + NADH + H+ (R04961, EC 1.3.1.9). Catalysed by enoyl-[acyl-carrier protein] reductase I: fabI. Alternatively: Decanoyl-[acp] + NADP+ <=> trans-Dec-2-enoyl-[acp] + NADPH + H+ (R04962, EC 1.3.1.10). Catalysed by enoyl-[acyl-carrier protein] reductase I: fabI.
(17) Decanoyl-[acp] + Malonyl-[acyl-carrier protein] => 3-Oxododecanoyl-[acp]. Decanoyl-[acp] + Malonyl-[acyl-carrier protein] <=> 3-Oxododecanoyl-[acp] + CO2 + Acyl-carrier protein (R04963, EC 2.3.1.41). Catalysed by 3-oxoacyl-[acyl-carrier-protein] synthase I: fabB.
(18) 3-Oxododecanoyl-[acp] <=> (3R)-3-Hydroxydodecanoyl-[acyl-carrier protein]. (3R)-3-Hydroxydodecanoyl-[acyl-carrier protein] + NADP+ <=> 3-Oxododecanoyl-[acp] + NADPH + H+ (R04964, EC 1.1.1.100). Catalysed by 3-oxoacyl-[acyl-carrier protein] reductase: fabG.
(19) (3R)-3-Hydroxydodecanoyl-[acyl-carrier protein] <=> trans-Dodec-2-enoyl-[acp]. (3R)-3-Hydroxydodecanoyl-[acyl-carrier protein] <=> trans-Dodec-2-enoyl-[acp] + H2O (R04965, EC 4.2.1.59). Catalysed by 3-hydroxyacyl-[acyl-carrier protein] dehydratase / trans-2-decenoyl-[acyl-carrier protein] isomerase: fabA; 3-hydroxyacyl-[acyl-carrier-protein] dehydratase: fabZ.
(20) trans-Dodec-2-enoyl-[acp] <=> Dodecanoyl-[acyl-carrier protein]. Dodecanoyl-[acyl-carrier protein] + NAD+ <=> trans-Dodec-2-enoyl-[acp] + NADH + H+ (R04724, EC 1.3.1.9). Catalysed by enoyl-[acyl-carrier protein] reductase I: fabI. Alternatively: Dodecanoyl-[acyl-carrier protein] + NADP+ <=> trans-Dodec-2-enoyl-[acp] + NADPH + H+ (R04725, EC 1.3.1.10). Catalysed by enoyl-[acyl-carrier protein] reductase I: fabI.
(21) Dodecanoyl-[acyl-carrier protein] + Malonyl-[acyl-carrier protein] => 3-Oxotetradecanoyl-[acp]. Dodecanoyl-[acyl-carrier protein] + Malonyl-[acyl-carrier protein] <=> 3-Oxotetradecanoyl-[acp] + CO2 + Acyl-carrier protein (R04726, EC 2.3.1.41). Catalysed by 3-oxoacyl-[acyl-carrier-protein] synthase I: fabB.
(22) 3-Oxotetradecanoyl-[acp] <=> (3R)-3-Hydroxytetradecanoyl-[acyl-carrier protein]. (3R)-3-Hydroxytetradecanoyl-[acyl-carrier protein] + NADP+ <=> 3-Oxotetradecanoyl-[acp] + NADPH + H+ (R04566, EC 1.1.1.100). Catalysed by 3-oxoacyl-[acyl-carrier protein] reductase: fabG.
(23) (3R)-3-Hydroxytetradecanoyl-[acyl-carrier protein] <=> trans-Tetradec-2-enoyl-[acp]. (3R)-3-Hydroxytetradecanoyl-[acyl-carrier protein] <=> trans-Tetradec-2-enoyl-[acp] + H2O (R04568, EC 4.2.1.59). Catalysed by 3-hydroxyacyl-[acyl-carrier protein] dehydratase / trans-2-decenoyl-[acyl-carrier protein] isomerase: fabA; 3-hydroxyacyl-[acyl-carrier-protein] dehydratase: fabZ.
(24) trans-Tetradec-2-enoyl-[acp] <=> Tetradecanoyl-[acp]. Tetradecanoyl-[acp] + NAD+ <=> trans-Tetradec-2-enoyl-[acp] + NADH + H+ (R04966, EC 1.3.1.9). Catalysed by enoyl-[acyl-carrier protein] reductase I: fabI. Alternatively: Tetradecanoyl-[acp] + NADP+ <=> trans-Tetradec-2-enoyl-[acp] + NADPH + H+ (R04967, EC 1.3.1.10). Catalysed by enoyl-[acyl-carrier protein] reductase I: fabI.
(25) Tetradecanoyl-[acp] + Malonyl-[acyl-carrier protein] => 3-Oxohexadecanoyl-[acp]. Tetradecanoyl-[acp] + Malonyl-[acyl-carrier protein] <=> 3-Oxohexadecanoyl-[acp] + CO2 + Acyl-carrier protein (R04968, EC 2.3.1.41). Catalysed by 3-oxoacyl-[acyl-carrier-protein] synthase I: fabB.
(26) 3-Oxohexadecanoyl-[acp] <=> (3R)-3-Hydroxypalmitoyl-[acyl-carrier protein]. (3R)-3-Hydroxypalmitoyl-[acyl-carrier protein] + NADP+ <=> 3-Oxohexadecanoyl-[acp] + NADPH + H+ (R04543, EC 1.1.1.100). Catalysed by 3-oxoacyl-[acyl-carrier protein] reductase: fabG.
(27) (3R)-3-Hydroxypalmitoyl-[acyl-carrier protein] <=> trans-Hexadec-2-enoyl-[acp]. (3R)-3-Hydroxypalmitoyl-[acyl-carrier protein] <=> trans-Hexadec-2-enoyl-[acp] + H2O (R04544, EC 4.2.1.59). Catalysed by 3-hydroxyacyl-[acyl-carrier protein] dehydratase / trans-2-decenoyl-[acyl-carrier protein] isomerase: fabA; 3-hydroxyacyl-[acyl-carrier-protein] dehydratase: fabZ.
(28) trans-Hexadec-2-enoyl-[acp] <=> Hexadecanoyl-[acp]. Hexadecanoyl-[acp] + NAD+ <=> trans-Hexadec-2-enoyl-[acp] + NADH + H+ (R04969, EC 1.3.1.9). Catalysed by enoyl-[acyl-carrier protein] reductase I: fabI. Alternatively: Hexadecanoyl-[acp] + NADP+ <=> trans-Hexadec-2-enoyl-[acp] + NADPH + H+ (R04970, EC 1.3.1.10). Catalysed by enoyl-[acyl-carrier protein] reductase I: fabI.

Reaction sequence 2 (genes listed for only part of it)
(1) Acetyl-CoA <=> Malonyl-CoA. ATP + Acetyl-CoA + HCO3- <=> ADP + Orthophosphate + Malonyl-CoA (R00742, EC 6.4.1.2). Catalysed by acetyl-CoA carboxylase, biotin carboxylase subunit: accC (GFK82_00387); acetyl-CoA carboxylase carboxyl transferase subunit alpha: accA (GFK82_00697); acetyl-CoA carboxylase carboxyl transferase subunit beta: accD (GFK82_00195); acetyl-CoA carboxylase biotin carboxyl carrier protein: accB (GFK82_00386).
(2) Malonyl-CoA => Malonyl-[acyl-carrier protein]. Malonyl-CoA + Acyl-carrier protein <=> CoA + Malonyl-[acyl-carrier protein] (R01626, EC 2.3.1.39). Catalysed by [acyl-carrier-protein] S-malonyltransferase: fabD (GFK82_00542).
(3) From the substrate of step 1: Acetyl-CoA => Acetyl-[acyl-carrier protein]. Reaction R01624.
(4) Acetyl-[acyl-carrier protein] + Malonyl-[acyl-carrier protein] => Acetoacetyl-[acp]. Reaction R04355 (fabB), as in step 1 of reaction sequence 1.
  Alternative to steps 3-4: Acetyl-CoA + Malonyl-[acyl-carrier protein] => Acetoacetyl-[acp]. Acetyl-CoA + Malonyl-[acyl-carrier protein] <=> Acetoacetyl-[acp] + CoA + CO2 (R10707, EC 2.3.1.180). Catalysed by 3-oxoacyl-[acyl-carrier-protein] synthase III: fabH (GFK82_00543).

Further reactions
  Acyl-[acyl-carrier protein] + Malonyl-[acyl-carrier protein] => 3-Oxoacyl-[acyl-carrier protein]. Acyl-[acyl-carrier protein] + Malonyl-[acyl-carrier protein] <=> 3-Oxoacyl-[acyl-carrier protein] + CO2 + Acyl-carrier protein (R02768, EC 2.3.1.41). Catalysed by 3-oxoacyl-[acyl-carrier-protein] synthase I: fabB.
  3-Oxoacyl-[acyl-carrier protein] <=> (3R)-3-Hydroxyacyl-[acyl-carrier protein]. (3R)-3-Hydroxyacyl-[acyl-carrier protein] + NADP+ <=> 3-Oxoacyl-[acyl-carrier protein] + NADPH + H+ (R02767, EC 1.1.1.100). Catalysed by 3-oxoacyl-[acyl-carrier protein] reductase: fabG.
  (3R)-3-Hydroxyacyl-[acyl-carrier protein] <=> trans-2,3-Dehydroacyl-[acyl-carrier protein]. (3R)-3-Hydroxyacyl-[acyl-carrier protein] <=> trans-2,3-Dehydroacyl-[acyl-carrier protein] + H2O (R10208, EC 4.2.1.59). Catalysed by 3-hydroxyacyl-[acyl-carrier protein] dehydratase / trans-2-decenoyl-[acyl-carrier protein] isomerase: fabA; 3-hydroxyacyl-[acyl-carrier-protein] dehydratase: fabZ.
  trans-2,3-Dehydroacyl-[acyl-carrier protein] <=> Acyl-[acyl-carrier protein]. Acyl-[acyl-carrier protein] + NAD+ <=> trans-2,3-Dehydroacyl-[acyl-carrier protein] + NADH + H+ (R01403, EC 1.3.1.9). Catalysed by enoyl-[acyl-carrier protein] reductase I: fabI.
  trans-2,3-Dehydroacyl-[acyl-carrier protein] <=> Acyl-[acyl-carrier protein]. Acyl-[acyl-carrier protein] + NADP+ <=> trans-2,3-Dehydroacyl-[acyl-carrier protein] + NADPH + H+ (R01404, EC 1.3.1.10). Catalysed by enoyl-[acyl-carrier protein] reductase I: fabI.
  Hexadecanoyl-[acp] + Malonyl-[acyl-carrier protein] => 3-Oxostearoyl-[acp]. Hexadecanoyl-[acp] + Malonyl-[acyl-carrier protein] <=> 3-Oxostearoyl-[acp] + Acyl-carrier protein + CO2 (R07762, EC 2.3.1.41). Catalysed by 3-oxoacyl-[acyl-carrier-protein] synthase I: fabB.
  3-Oxostearoyl-[acp] <=> (3R)-3-Hydroxyoctadecanoyl-[acyl-carrier protein]. 3-Oxostearoyl-[acp] + NADPH + H+ <=> (3R)-3-Hydroxyoctadecanoyl-[acyl-carrier protein] + NADP+ (R07763, EC 1.1.1.100). Catalysed by 3-oxoacyl-[acyl-carrier protein] reductase: fabG.
  (3R)-3-Hydroxyoctadecanoyl-[acyl-carrier protein] <=> (2E)-Octadecenoyl-[acp]. (3R)-3-Hydroxyoctadecanoyl-[acyl-carrier protein] <=> (2E)-Octadecenoyl-[acp] + H2O (R07764, EC 2.3.1.-, 4.2.1.-). Catalysed by 3-hydroxyacyl-[acyl-carrier-protein] dehydratase: fabZ.
  (2E)-Octadecenoyl-[acp] <=> Octadecanoyl-[acyl-carrier protein]. (2E)-Octadecenoyl-[acp] + NADH + H+ <=> Octadecanoyl-[acyl-carrier protein] + NAD+ (R07765, EC 1.3.1.9). Catalysed by enoyl-[acyl-carrier protein] reductase I: fabI.
  trans-Dec-2-enoyl-[acp] <=> cis-Dec-3-enoyl-[acp] (R07639, EC 5.3.3.14). Catalysed by 3-hydroxyacyl-[acyl-carrier protein] dehydratase / trans-2-decenoyl-[acyl-carrier protein] isomerase: fabA.

The pathway described above: Fatty acid biosynthesis - Candidatus Steffania adelgidicola
KEGG pathway sade00061
Class: Metabolism > Lipid metabolism

Modules complete in this genome
  Fatty acid biosynthesis, initiation (M00082)
  Fatty acid biosynthesis, elongation (M00083)
